Organism: Miscanthus sinensis
Source: MapMan bin assignment (PLAZA 5.0)

Genes assigned to this bin (6):
Misin11G191900, Misin08G239700, Misin07G442500, Misin19G019000, Misin18G012900, Misin12G193100

MapMan bin: Solute transport > carrier-mediated transport > MFS superfamily > DHA-1 family > phosphate transporter (PHT5)
Identifier: 24.2.2.2.3
Parent bin: Solute transport > carrier-mediated transport > MFS superfamily > DHA-1 family
